# Cell cycle organisation > DNA replication > preinitiation > origin recognition complex

Organism: Amborella trichopoda
Source: MapMan bin assignment (PLAZA 5.0)

Cell cycle organisation > DNA replication > preinitiation > origin recognition complex > component ORC1 (1):
ATR0605G286

Cell cycle organisation > DNA replication > preinitiation > origin recognition complex > component ORC2 (1):
- ATR0100G023

Cell cycle organisation > DNA replication > preinitiation > origin recognition complex > component ORC3 (1):
- ATR0829G080

Cell cycle organisation > DNA replication > preinitiation > origin recognition complex > component ORC4 (1):
ATR0691G289

Cell cycle organisation > DNA replication > preinitiation > origin recognition complex > component ORC5 (1):
- ATR0068G004

Cell cycle organisation > DNA replication > preinitiation > origin recognition complex > component ORC6 (1):
ATR0800G170

Identifier: 13.2.1.1
Parent bin: Cell cycle organisation > DNA replication > preinitiation
Child terms with annotated genes: Cell cycle organisation > DNA replication > preinitiation > origin recognition complex > component ORC1 (1); Cell cycle organisation > DNA replication > preinitiation > origin recognition complex > component ORC2 (1); Cell cycle organisation > DNA replication > preinitiation > origin recognition complex > component ORC3 (1); Cell cycle organisation > DNA replication > preinitiation > origin recognition complex > component ORC4 (1); Cell cycle organisation > DNA replication > preinitiation > origin recognition complex > component ORC5 (1); Cell cycle organisation > DNA replication > preinitiation > origin recognition complex > component ORC6 (1)
